Translation factors in Stappia indica PHM037

Genome GCF_009789575.1 (Alphaproteobacteria); 11 of 21 orthologous groups present.

- TufA, Translation elongation factor EF-Tu, a GTPase (COG0050): GH266_RS04825 (WP_158192886.1, 391 aa)
- Pth, Peptidyl-tRNA hydrolase (COG0193; EC 3.1.1.29): GH266_RS07560 (WP_158193345.1, 240 aa)
- PrfA, Protein chain release factor RF1 (COG0216): GH266_RS10945 (WP_158193934.1, 357 aa)
- Efp, Translation elongation factor P (EF-P)/translation initiation factor 5A (eIF-5A) (COG0231): GH266_RS10160 (WP_067218707.1, 187 aa)
- Tsf, Translation elongation factor EF-Ts (COG0264): GH266_RS01770 (WP_158192364.1, 307 aa)
- InfC, Translation initiation factor IF-3 (COG0290): GH266_RS16695 (WP_158196262.1, 180 aa)
- InfA, Translation initiation factor IF-1 (COG0361): GH266_RS20015 (WP_013653834.1, 72 aa)
- FusA, Translation elongation factor EF-G, a GTPase (COG0480): GH266_RS04830 (WP_158192887.1, 691 aa), GH266_RS07280 (WP_158193300.1, 689 aa)
- InfB, Translation initiation factor IF-2, a GTPase (COG0532): GH266_RS15240 (WP_158194589.1, 889 aa)
- PrfB, Protein chain release factor PrfB (COG1186): GH266_RS01380 (WP_244953755.1, 145 aa), GH266_RS03095 (WP_158192583.1, 376 aa)
- PrfC, Peptide chain release factor RF-3 (COG4108): GH266_RS20605 (WP_158195506.1, 546 aa)
Not found in this genome: SUI1 (COG0023), SUI2 (COG1093), GCD2 (COG1184), eRF1 (COG1503), GCD7 (COG1601), TIF6 (COG1976), EFB1 (COG2092), SelB (COG3276), TEF1 (COG5256), GCD11 (COG5257)
